Bacterial secretion system - Oxalobacter aliiformigenes
KEGG pathway oal03070
Organism: Oxalobacter aliiformigenes (Prokaryotes > Bacteria > Betaproteobacteria > Oxalobacter)
Projected from a reference pathway through KEGG orthologs, so not all of it need apply to this organism.
Class: Environmental Information Processing > Membrane transport

Gram-negative bacteria secrete a wide range of proteins whose functions include biogenesis of organelles, such as pilli and flagella, nutrient acquisition, virulence, and efflux of drugs and other toxins. Six distinct secretion systems have been shown to mediate protein export through the inner and outer membranes of Gram-negative bacteria. These pathways are highly conserved throughout the Gram-negative bacterial species. In Gram-positive bacteria, secreted proteins are commonly translocated across the single membrane by the Sec pathway or the two-arginine (Tat) pathway.

Genes
  NB647_09975: TolC family outer membrane protein [K12340]
  secD (NB647_00895): protein translocase subunit SecD [K03072]
  secF (NB647_00900): protein translocase subunit SecF [K03074]
  secE (NB647_00060): preprotein translocase subunit SecE [K03073]
  secG (NB647_03165): preprotein translocase subunit SecG [K03075]
  secY (NB647_10400): preprotein translocase subunit SecY [K03076]
  yajC (NB647_00890): preprotein translocase subunit YajC [K03210]
  yidC (NB647_01195): membrane protein insertase YidC [K03217]
  secA (NB647_01905): preprotein translocase subunit SecA [K03070; EC 7.4.2.8]
  ftsY (NB647_10175): signal recognition particle-docking protein FtsY [K03110]
  secB (NB647_01705): protein-export chaperone SecB [K03071]
  ffh (NB647_02460): signal recognition particle protein [K03106; EC 3.6.5.4]
  NB647_07090: hypothetical protein [K03116]
